Organism: Anthoceros agrestis
Source: MapMan bin assignment (PLAZA 5.0)

Endoplasmic reticulum (7):
AagrBONN_evm.TU.Sc2ySwM_117.284, AagrBONN_evm.TU.Sc2ySwM_228.808, AagrBONN_evm.TU.Sc2ySwM_340.181, AagrBONN_evm.TU.Sc2ySwM_344.1103, AagrBONN_evm.TU.Sc2ySwM_344.3330, AagrBONN_evm.TU.Sc2ySwM_362.199, AagrBONN_evm.TU.Sc2ySwM_362.2142

Chloroplast (4):
AagrBONN_evm.TU.Sc2ySwM_228.1421, AagrBONN_evm.TU.Sc2ySwM_340.180, AagrBONN_evm.TU.Sc2ySwM_368.1030, AagrBONN_evm.TU.Sc2ySwM_369.321

Mitochondrion (1):
AagrBONN_evm.TU.Sc2ySwM_362.2201

MapMan bin: Protein modification > cysteine disulfide formation
Identifier: 18.12
Parent bin: Protein modification
Child terms with annotated genes: Protein modification > cysteine disulfide formation > endoplasmic reticulum (7); Protein modification > cysteine disulfide formation > chloroplast (4); Protein modification > cysteine disulfide formation > mitochondrion (1)
